CDP-diacylglycerol biosynthesis in Fusarium sporotrichioides

Class: Phospholipid metabolism. Proteins placed by automatic annotation (unreviewed entries).

Sub-pathway: CDP-diacylglycerol from sn-glycerol 3-phosphate
Step 3 of 3: phosphatidate cytidylyltransferase (EC 2.7.7.41). Genes: FSPOR_11112 (A0A395RI46)
  a 1,2-diacyl-sn-glycero-3-phosphate + CTP + H(+) = a CDP-1,2-diacyl-sn-glycerol + diphosphate [RHEA:16229]

Not placed at a step:
Other members. Genes: FSPOR_571 (A0A395STJ4)
